EMBL GEMs Dehalogenimonas lykanthroporepellens BL DC 9: Valine, leucine, and isoleucine metabolism
Organism: Dehalogenimonas lykanthroporepellens BL DC 9
15 reactions and 10 genes.
The model file names no subsystems; reactions are grouped by the subsystem or pathway that their identifiers have in BiGG, VMH, KEGG or MetaCyc, so a group may be only a fragment of its pathway.

1. 2-aceto-2-hydroxybutanoate synthase, EC 2.2.1.6
   2-Oxobutanoate + H+ + Pyruvate → (S)-2-Aceto-2-hydroxybutanoate + CO2  (cytosol)
   Genes: WP_013218119.1 and WP_013218120.1

2. Ketol-acid reductoisomerase (2-Acetolactate), EC 1.1.1.86
   (S)-2-Aceto-2-hydroxybutanoate + H+ + NADPH ⇌ (R)-2,3-Dihydroxy-3-methylpentanoate + NADP+  (cytosol)
   Genes: WP_013218121.1

3. Dihydroxy-acid dehydratase (2,3-dihydroxy-3-methylpentanoate), EC 4.2.1.9
   (R)-2,3-Dihydroxy-3-methylpentanoate → (S)-3-Methyl-2-oxopentanoate + H2O  (cytosol)
   Genes: WP_013218118.1

4. Isoleucine transaminase, EC 2.6.1.42
   2-Oxoglutarate + L-Isoleucine ⇌ (S)-3-Methyl-2-oxopentanoate + L-Glutamate  (cytosol)
   Genes: WP_013218805.1

5. Leucine transaminase, EC 2.6.1.67
   2-Oxoglutarate + L-Leucine ⇌ 4-Methyl-2-oxopentanoate + L-Glutamate  (cytosol)
   Genes: WP_013218805.1

6. Leucine transaminase (irreversible), EC 2.6.1.67
   4-Methyl-2-oxopentanoate + L-Glutamate → 2-Oxoglutarate + L-Leucine  (cytosol)
   Genes: WP_013218805.1

7. Valine transaminase, EC 2.6.1.6
   2-Oxoglutarate + L-Valine ⇌ 3-Methyl-2-oxobutanoate + L-Glutamate  (cytosol)
   Genes: WP_013218805.1

8. 2-isopropylmalate synthase, EC 2.3.3.13
   3-Methyl-2-oxobutanoate + Acetyl-CoA + H2O → 3-Carboxy-3-hydroxy-4-methylpentanoate + CoA + H+  (cytosol)
   Genes: WP_013218122.1 or WP_013218127.1

9. 2-isopropylmalate hydratase, EC 4.2.1.33
   2-Isopropylmaleate + H2O ⇌ 3-Carboxy-3-hydroxy-4-methylpentanoate  (cytosol)
   Genes: WP_013218124.1 and WP_013218125.1

10. Acetolactate synthase, EC 2.2.1.6
   H+ + 2 Pyruvate → (S)-2-Acetolactate + CO2  (cytosol)
   Genes: WP_013218119.1 and WP_013218120.1

11. Ketol-acid reductoisomerase (2,3-dihydroxy-3-methylbutanoate), EC 1.1.1.86
   (R)-2,3-Dihydroxy-3-methylbutanoate + NADP+ ⇌ (S)-2-Acetolactate + H+ + NADPH  (cytosol)
   Genes: WP_013218121.1

12. Dihydroxy-acid dehydratase (2,3-dihydroxy-3-methylbutanoate), EC 4.2.1.9
   (R)-2,3-Dihydroxy-3-methylbutanoate → 3-Methyl-2-oxobutanoate + H2O  (cytosol)
   Genes: WP_013218118.1

13. 3-isopropylmalate dehydrogenase, EC 1.1.1.85
   3-Carboxy-2-hydroxy-4-methylpentanoate + NAD+ → 3-Carboxy-4-methyl-2-oxopentanoate + H+ + NADH  (cytosol)
   Genes: WP_013218126.1

14. 2-Oxo-4-methyl-3-carboxypentanoate decarboxylation, EC 1.1.1.85
   3-Carboxy-4-methyl-2-oxopentanoate + H+ → 4-Methyl-2-oxopentanoate + CO2  (cytosol)
   Genes: none (spontaneous)

15. 3-isopropylmalate dehydratase, EC 4.2.1.33
   3-Carboxy-2-hydroxy-4-methylpentanoate ⇌ 2-Isopropylmaleate + H2O  (cytosol)
   Genes: WP_013218124.1 and WP_013218125.1

Genes: WP_013218119.1, WP_013218120.1, WP_013218118.1, WP_013218805.1, WP_013218126.1, WP_013218124.1, WP_013218125.1, WP_013218122.1, WP_013218127.1, WP_013218121.1